# Valine, leucine and isoleucine degradation - Methanomicrobium antiquum
KEGG pathway manq00280
Organism: Methanomicrobium antiquum (Prokaryotes > Archaea > Methanobacteriota > Methanomicrobium)
Derived from the reference map by orthology, which does not show that the pathway is active here.
Class: Metabolism > Amino acid metabolism

Reactions:
  L-Leucine <=> 4-Methyl-2-oxopentanoate. L-Leucine + 2-Oxoglutarate <=> 4-Methyl-2-oxopentanoate + L-Glutamate (R01090, EC 2.6.1.42). Catalysed by branched-chain amino acid aminotransferase: ilvE (L1994_05900).
  Enzyme N6-(dihydrolipoyl)lysine => Enzyme N6-(lipoyl)lysine. Enzyme N6-(dihydrolipoyl)lysine + NAD+ <=> Enzyme N6-(lipoyl)lysine + NADH + H+ (R07618, EC 1.8.1.4). Catalysed by dihydrolipoyl dehydrogenase: L1994_00190.
  Acetyl-CoA <=> Acetoacetyl-CoA. 2 Acetyl-CoA <=> CoA + Acetoacetyl-CoA (R00238, EC 2.3.1.9). Catalysed by acetyl-CoA C-acetyltransferase: L1994_08670.
  Acetyl-CoA + Acetoacetyl-CoA => (S)-3-Hydroxy-3-methylglutaryl-CoA. (S)-3-Hydroxy-3-methylglutaryl-CoA + CoA <=> Acetyl-CoA + H2O + Acetoacetyl-CoA (R01978, EC 2.3.3.10). Catalysed by hydroxymethylglutaryl-CoA synthase: L1994_08665.
  L-Valine <=> 3-Methyl-2-oxobutanoic acid. L-Valine + 2-Oxoglutarate <=> 3-Methyl-2-oxobutanoic acid + L-Glutamate (R01214, EC 2.6.1.42). Catalysed by branched-chain amino acid aminotransferase: ilvE.
  L-Isoleucine <=> (S)-3-Methyl-2-oxopentanoic acid. L-Isoleucine + 2-Oxoglutarate <=> (S)-3-Methyl-2-oxopentanoic acid + L-Glutamate (R02199, EC 2.6.1.42). Catalysed by branched-chain amino acid aminotransferase: ilvE.
